Fatty acid biosynthesis in Terrapene triunguis

Class: Lipid metabolism. Proteins placed by automatic annotation (unreviewed entries).

Member: 3-hydroxyacyl-[acyl-carrier-protein] dehydratase (EC 4.2.1.59); 3-oxoacyl-[acyl-carrier-protein] reductase (EC 1.1.1.100); beta-ketoacyl-[acyl-carrier-protein] synthase I (EC 2.3.1.41); [acyl-carrier-protein] S-malonyltransferase (EC 2.3.1.39); enoyl-[acyl-carrier-protein] reductase (NADPH, Re-specific) (EC 1.3.1.39); enoyl-[acyl-carrier-protein] reductase (EC 1.3.1.104); oleoyl-[acyl-carrier-protein] hydrolase (EC 3.1.2.14); [acyl-carrier-protein] S-acetyltransferase (EC 2.3.1.38). Genes: FASN (A0A674J9A8)
  a (3R)-hydroxyacyl-[ACP] = a (2E)-enoyl-[ACP] + H2O [RHEA:13097]
  (3R)-hydroxydecanoyl-[ACP] = (2E)-decenoyl-[ACP] + H2O [RHEA:41860]
  a (3R)-hydroxyacyl-[ACP] + NADP(+) = a 3-oxoacyl-[ACP] + NADPH + H(+) [RHEA:17397]
  a fatty acyl-[ACP] + malonyl-[ACP] + H(+) = a 3-oxoacyl-[ACP] + holo-[ACP] + CO2 [RHEA:22836]
  holo-[ACP] + malonyl-CoA = malonyl-[ACP] + CoA [RHEA:41792]
  tetradecanoyl-[ACP] + malonyl-[ACP] + H(+) = 3-oxohexadecanoyl-[ACP] + holo-[ACP] + CO2 [RHEA:41900]
  hexanoyl-[ACP] + malonyl-[ACP] + H(+) = 3-oxooctanoyl-[ACP] + holo-[ACP] + CO2 [RHEA:41836]
  octanoyl-[ACP] + malonyl-[ACP] + H(+) = 3-oxodecanoyl-[ACP] + holo-[ACP] + CO2 [RHEA:41852]
  dodecanoyl-[ACP] + malonyl-[ACP] + H(+) = 3-oxotetradecanoyl-[ACP] + holo-[ACP] + CO2 [RHEA:41884]
  decanoyl-[ACP] + malonyl-[ACP] + H(+) = 3-oxododecanoyl-[ACP] + holo-[ACP] + CO2 [RHEA:41868]
  butanoyl-[ACP] + malonyl-[ACP] + H(+) = 3-oxohexanoyl-[ACP] + holo-[ACP] + CO2 [RHEA:41820]
  a 2,3-saturated acyl-[ACP] + NADP(+) = a (2E)-enoyl-[ACP] + NADPH + H(+) [RHEA:22564]
  (3R)-hydroxyhexadecanoyl-[ACP] = (2E)-hexadecenoyl-[ACP] + H2O [RHEA:41908]
  (3R)-hydroxyhexanoyl-[ACP] = (2E)-hexenoyl-[ACP] + H2O [RHEA:41828]
  3-oxodecanoyl-[ACP] + NADPH + H(+) = (3R)-hydroxydecanoyl-[ACP] + NADP(+) [RHEA:41856]
  (3R)-hydroxytetradecanoyl-[ACP] = (2E)-tetradecenoyl-[ACP] + H2O [RHEA:41892]
  (3R)-hydroxydodecanoyl-[ACP] = (2E)-dodecenoyl-[ACP] + H2O [RHEA:41876]
  3-oxooctanoyl-[ACP] + NADPH + H(+) = (3R)-hydroxyoctanoyl-[ACP] + NADP(+) [RHEA:41840]
  (3R)-hydroxybutanoyl-[ACP] = (2E)-butenoyl-[ACP] + H2O [RHEA:41808]
  3-oxohexanoyl-[ACP] + NADPH + H(+) = (3R)-hydroxyhexanoyl-[ACP] + NADP(+) [RHEA:41824]
  hexadecanoyl-[ACP] + malonyl-[ACP] + H(+) = 3-oxooctadecanoyl-[ACP] + holo-[ACP] + CO2 [RHEA:41916]
  3-oxohexadecanoyl-[ACP] + NADPH + H(+) = (3R)-hydroxyhexadecanoyl-[ACP] + NADP(+) [RHEA:41904]
  (2E)-butenoyl-[ACP] + NADPH + H(+) = butanoyl-[ACP] + NADP(+) [RHEA:41812]
  (3R)-hydroxyoctanoyl-[ACP] = (2E)-octenoyl-[ACP] + H2O [RHEA:41844]
  3-oxobutanoyl-[ACP] + NADPH + H(+) = (3R)-hydroxybutanoyl-[ACP] + NADP(+) [RHEA:41804]
  acetyl-[ACP] + malonyl-[ACP] + H(+) = 3-oxobutanoyl-[ACP] + holo-[ACP] + CO2 [RHEA:41800]
  3-oxotetradecanoyl-[ACP] + NADPH + H(+) = (3R)-hydroxytetradecanoyl-[ACP] + NADP(+) [RHEA:41888]
  (2E)-hexenoyl-[ACP] + NADPH + H(+) = hexanoyl-[ACP] + NADP(+) [RHEA:41832]
  (2E)-hexadecenoyl-[ACP] + NADPH + H(+) = hexadecanoyl-[ACP] + NADP(+) [RHEA:41912]
  tetradecanoyl-[ACP] + H2O = tetradecanoate + holo-[ACP] + H(+) [RHEA:30123]
  holo-[ACP] + acetyl-CoA = acetyl-[ACP] + CoA [RHEA:41788]
  3-oxooctadecanoyl-[ACP] + NADPH + H(+) = (3R)-hydroxyoctadecanoyl-[ACP] + NADP(+) [RHEA:41920]
  (2E)-octenoyl-[ACP] + NADPH + H(+) = octanoyl-[ACP] + NADP(+) [RHEA:41848]
  (3R)-hydroxyoctadecanoyl-[ACP] = (2E)-octadecenoyl-[ACP] + H2O [RHEA:41924]
  hexadecanoyl-[ACP] + H2O = hexadecanoate + holo-[ACP] + H(+) [RHEA:41932]
  (2E)-tetradecenoyl-[ACP] + NADPH + H(+) = tetradecanoyl-[ACP] + NADP(+) [RHEA:41896]
  3-oxododecanoyl-[ACP] + NADPH + H(+) = (3R)-hydroxydodecanoyl-[ACP] + NADP(+) [RHEA:41872]
  (2E)-octadecenoyl-[ACP] + NADPH + H(+) = octadecanoyl-[ACP] + NADP(+) [RHEA:41928]
  (2E)-decenoyl-[ACP] + NADPH + H(+) = decanoyl-[ACP] + NADP(+) [RHEA:41864]
  (2E)-dodecenoyl-[ACP] + NADPH + H(+) = dodecanoyl-[ACP] + NADP(+) [RHEA:41880]
Member: very-long-chain 3-oxoacyl-CoA synthase (EC 2.3.1.199). Genes: ELOVL4 (A0A674J8Y8), ELOVL7 (A0A674JRB6), ELOVL1 (A0A674JZ01)
  a very-long-chain acyl-CoA + malonyl-CoA + H(+) = a very-long-chain 3-oxoacyl-CoA + CO2 + CoA [RHEA:32727]
Member: very-long-chain 3-oxoacyl-CoA synthase (EC 2.3.1.199). Genes: ELOVL6 (A0A674IH40)
  a very-long-chain acyl-CoA + malonyl-CoA + H(+) = a very-long-chain 3-oxoacyl-CoA + CO2 + CoA [RHEA:32727]
  hexadecanoyl-CoA + malonyl-CoA + H(+) = 3-oxooctadecanoyl-CoA + CO2 + CoA [RHEA:35315]
  (9Z)-octadecenoyl-CoA + malonyl-CoA + H(+) = 3-oxo-(11Z)-eicosenoyl-CoA + CO2 + CoA [RHEA:36511]
  (9Z,12Z,15Z)-octadecatrienoyl-CoA + malonyl-CoA + H(+) = (11Z,14Z,17Z)-3-oxoeicosatrienoyl-CoA + CO2 + CoA [RHEA:36523]
  (9Z,12Z)-octadecadienoyl-CoA + malonyl-CoA + H(+) = (11Z,14Z)-3-oxoicosa-11,14-dienoyl-CoA + CO2 + CoA [RHEA:36503]
  (9Z)-hexadecenoyl-CoA + malonyl-CoA + H(+) = 3-oxo-(11Z)-octadecenoyl-CoA + CO2 + CoA [RHEA:39675]
  dodecanoyl-CoA + malonyl-CoA + H(+) = 3-oxotetradecanoyl-CoA + CO2 + CoA [RHEA:60140]
  tetradecanoyl-CoA + malonyl-CoA + H(+) = 3-oxohexadecanoyl-CoA + CO2 + CoA [RHEA:39167]
Member: [acyl-carrier-protein] S-malonyltransferase (EC 2.3.1.39). Genes: ENSTMTG00000013312.1 (A0A674JBX3), MCAT (A0A674KIB1)
  holo-[ACP] + malonyl-CoA = malonyl-[ACP] + CoA [RHEA:41792]
Member: very-long-chain (3R)-3-hydroxyacyl-CoA dehydratase (EC 4.2.1.134). Genes: HACD1 (A0A674HXB5), HACD3 (A0A674ISF9), HACD2 (A0A674J5E2), HACD4 (A0A674K8N0)
  a very-long-chain (3R)-3-hydroxyacyl-CoA = a very-long-chain (2E)-enoyl-CoA + H2O [RHEA:45812]
  (3R)-hydroxyhexadecanoyl-CoA = (2E)-hexadecenoyl-CoA + H2O [RHEA:39159]
